MapMan bin: Amino acid metabolism > biosynthesis > glutamate family
Species: Chlamydomonas reinhardtii
Database: MapMan bin assignment (PLAZA 5.0)
Identifier: 4.1.1
Parent bin: Amino acid metabolism > biosynthesis
Child terms with annotated genes: Amino acid metabolism > biosynthesis > glutamate family > glutamate-derived amino acids (17); Amino acid metabolism > biosynthesis > glutamate family > histidine (9); Amino acid metabolism > biosynthesis > glutamate family > arginine and ornithine transporter (1)

Amino acid metabolism > biosynthesis > glutamate family > glutamate-derived amino acids (17):
CHLRE_02g144800v5, CHLRE_03g146187v5, CHLRE_16g694850v5, CHLRE_17g705850v5, CHLRE_06g278163v5, CHLRE_01g015000v5, CHLRE_12g489700v5, CHLRE_09g416050v5, CHLRE_11g474800v5, CHLRE_16g669550v5, CHLRE_17g705700v5, CHLRE_06g308500v5, CHLRE_08g358580v5, CHLRE_01g021251v5, CHLRE_02g105500v5, CHLRE_03g154550v5, CHLRE_03g146527v5

Amino acid metabolism > biosynthesis > glutamate family > histidine (9):
- CHLRE_02g077350v5 (uncharacterized protein)
- CHLRE_02g103850v5 (uncharacterized protein)
- CHLRE_09g394550v5 (uncharacterized protein)
- CHLRE_09g410650v5 (uncharacterized protein)
- CHLRE_11g481500v5 (uncharacterized protein)
- CHLRE_12g495300v5 (uncharacterized protein)
- CHLRE_13g576650v5 (uncharacterized protein)
- CHLRE_16g672385v5 (uncharacterized protein)
- CHLRE_17g723550v5 (inositol monophosphatase family protein)

Amino acid metabolism > biosynthesis > glutamate family > arginine and ornithine transporter (1):
CHLRE_17g747797v5
